EMBL GEMs Sinorhizobium fredii NGR234: Murein Biosynthesis
Organism: Sinorhizobium fredii NGR234
12 reactions and 9 genes.
The model file names no subsystems; reactions are grouped by the subsystem or pathway that their identifiers have in BiGG, VMH, KEGG or MetaCyc, so a group may be only a fragment of its pathway.

1. N-Acetylneuraminate pyruvate-lyase (ACNPLYS), EC 2.5.1.56
   N-Acetyl-D-mannosamine + H2O + Phosphoenolpyruvate → N-Acetylneuraminate + Phosphate  (cytosol)
   Genes: YP_002823158.1

2. Murein D,D-carboxypeptidase (murein5p3p) (periplasm) (MDDCP5pp), EC 3.4.16.4
   H2O + Two linked disacharide pentapeptide and tripeptide murein units (uncrosslinked, middle of chain) → D-Alanine + Two linked disacharide tetrapeptide and tripeptide murein units (uncrosslinked, middle of chain)  (periplasm)
   Genes: YP_002825061.1 or YP_002826127.1

3. Murein polymerizing transglycosylase (MPTG)
   2 Undecaprenyl-diphospho-N-acetylmuramoyl-(N-acetylglucosamine)-L-ala-D-glu-meso-2,6-diaminopimeloyl-D-ala-D-ala [cytosol] → 2 H+ [cytosol] + 2 Undecaprenyl diphosphate [cytosol] + Two linked disacharide pentapeptide murein units (uncrosslinked, middle of chain) [periplasm]
   Genes: YP_002823482.1 or YP_002825654.1 or YP_002826629.1 or YP_002827985.1 or (YP_002823482.1 and YP_002824590.1)

4. Murein crosslinking transpeptidase 1A:(A2pm->D-ala) (periplasm) (MCTP1App)
   Two linked disacharide pentapeptide murein units (uncrosslinked, middle of chain) → D-Alanine + Two disacharide linked murein units, pentapeptide crosslinked tetrapeptide (A2pm->D-ala) (middle of chain)  (periplasm)

5. Murein D,D-carboxypeptidase (murein5px4p) (periplasm) (MDDCP1pp), EC 3.4.16.4
   H2O + Two disacharide linked murein units, pentapeptide crosslinked tetrapeptide (A2pm->D-ala) (middle of chain) → D-Alanine + Two disacharide linked murein units, tetrapeptide corsslinked tetrapeptide (A2pm->D-ala) (middle of chain)  (periplasm)
   Genes: YP_002825061.1 or YP_002826127.1

6. Murein crosslinking transpeptidase 1B:(A2pm->A2pm) (periplasm) (MCTP1Bpp)
   Two linked disacharide pentapeptide murein units (uncrosslinked, middle of chain) → D-Alanyl-D-alanine + Two disacharide linked murein units, pentapeptide corsslinked tripeptide (A2pm->A2pm) (middle of chain)  (periplasm)

7. Murein L,D-carboxypeptidase (murein5px3p) (periplasm) (MLDCP3App), EC 3.4.17.13
   H2O + Two disacharide linked murein units, pentapeptide corsslinked tripeptide (A2pm->A2pm) (middle of chain) → D-Alanyl-D-alanine + Two disacharide linked murein units, tripeptide crosslinked tripeptide (A2pm->A2pm) (middle of chain)  (periplasm)

8. Murein D,D-carboxypeptidase (murein5p5p) (periplasm) (MDDCP3pp), EC 3.4.16.4
   H2O + Two linked disacharide pentapeptide murein units (uncrosslinked, middle of chain) → D-Alanine + Two linked disacharide pentapeptide and tetrapeptide murein units (uncrosslinked, middle of chain)  (periplasm)
   Genes: YP_002825061.1 or YP_002826127.1

9. Murein D,D-carboxypeptidase (murein5p4p) (periplasm) (MDDCP4pp), EC 3.4.16.4
   H2O + Two linked disacharide pentapeptide and tetrapeptide murein units (uncrosslinked, middle of chain) → D-Alanine + Two linked disacharide tetrapeptide murein units (uncrosslinked, middle of chain)  (periplasm)
   Genes: YP_002825061.1 or YP_002826127.1

10. Murein polymerizing transglycosylase 2 (three linked units) (MPTG2)
   Undecaprenyl-diphospho-N-acetylmuramoyl-(N-acetylglucosamine)-L-ala-D-glu-meso-2,6-diaminopimeloyl-D-ala-D-ala [cytosol] + Two linked disacharide pentapeptide murein units (uncrosslinked, middle of chain) [periplasm] → H+ [cytosol] + Undecaprenyl diphosphate [cytosol] + Three linked disacharide pentapeptide murein units (uncrosslinked, middle of chain) [periplasm]
   Genes: YP_002823482.1 or YP_002827759.1 or (YP_002823482.1 and YP_002824590.1)

11. Murein crosslinking transpeptidase 1A:(A2pm->D-ala) (periplasm) (MCTP2App)
   Three linked disacharide pentapeptide murein units (uncrosslinked, middle of chain) → 2 D-Alanine + Three disacharide linked murein units (pentapeptide crosslinked tetrapeptide (A2pm->D-ala) tetrapeptide corsslinked tetrapeptide (A2pm->D-ala)) (middle of chain)  (periplasm)

12. Murein D,D-carboxypeptidase (murein5px4px4p) (periplasm) (MDDCP2pp), EC 3.4.16.4
   H2O + Three disacharide linked murein units (pentapeptide crosslinked tetrapeptide (A2pm->D-ala) tetrapeptide corsslinked tetrapeptide (A2pm->D-ala)) (middle of chain) → D-Alanine + Three disacharide linked murein units (tetrapeptide crosslinked tetrapeptide (A2pm->D-ala) & tetrapeptide corsslinked tetrapeptide (A2pm->D-ala)) (middle of chain)  (periplasm)
   Genes: YP_002825061.1 or YP_002826127.1